L-methionine biosynthesis via salvage pathway in Trichoderma atroviride IMI 206040

Class: Amino-acid biosynthesis. Proteins placed by automatic annotation (unreviewed entries).

Sub-pathway: S-methyl-5-thio-alpha-D-ribose 1-phosphate from S-methyl-5'-thioadenosine (phosphorylase route)
Step 1 of 1: S-methyl-5'-thioadenosine phosphorylase (EC 2.4.2.28). Genes: TRIATDRAFT_300475 (G9P0C3)
  S-methyl-5'-thioadenosine + phosphate = 5-(methylsulfanyl)-alpha-D-ribose 1-phosphate + adenine [RHEA:11852]

Sub-pathway: L-methionine from S-methyl-5-thio-alpha-D-ribose 1-phosphate
Step 1 of 6: S-methyl-5-thioribose-1-phosphate isomerase (EC 5.3.1.23). Genes: MRI1 (TRIATDRAFT_297230, G9NGR7)
  5-(methylsulfanyl)-alpha-D-ribose 1-phosphate = 5-(methylsulfanyl)-D-ribulose 1-phosphate [RHEA:19989]
Step 2 of 6: methylthioribulose 1-phosphate dehydratase (EC 4.2.1.109). Genes: MDE1 (TRIATDRAFT_298266, G9NMC5)
  5-(methylsulfanyl)-D-ribulose 1-phosphate = 5-methylsulfanyl-2,3-dioxopentyl phosphate + H2O [RHEA:15549]
Step 5 of 6: acireductone dioxygenase (Ni(2+)-requiring) (EC 1.13.11.53); acireductone dioxygenase (Fe(2+)-requiring) (EC 1.13.11.54). Genes: ADI1 (TRIATDRAFT_296874, G9NEF5)
  1,2-dihydroxy-5-(methylsulfanyl)pent-1-en-3-one + O2 = 3-(methylsulfanyl)propanoate + CO + formate + 2 H(+) [RHEA:14161]
  1,2-dihydroxy-5-(methylsulfanyl)pent-1-en-3-one + O2 = 4-methylsulfanyl-2-oxobutanoate + formate + 2 H(+) [RHEA:24504]
